# Oxidative phosphorylation - Acetobacter vaccinii
KEGG pathway acek00190
Organism: Acetobacter vaccinii (Prokaryotes > Bacteria > Alphaproteobacteria > Acetobacter)
Projected from a reference pathway through KEGG orthologs, so not all of it need apply to this organism.
Only part of this genome's gene assignments is listed here.
Class: Metabolism > Energy metabolism

Reactions:
Succinate + Quinone => Fumarate + Hydroquinone. Quinone + Succinate <=> Hydroquinone + Fumarate (R02164, EC 1.3.5.1). Catalysed by succinate dehydrogenase flavoprotein subunit: FLP30_03020; succinate dehydrogenase iron-sulfur subunit: FLP30_03015; succinate dehydrogenase cytochrome b subunit: sdhC (FLP30_03030); succinate dehydrogenase membrane anchor subunit: sdhD (FLP30_03025).
Ubiquinone + NADH + H+ => Ubiquinol + NAD+. Ubiquinone + NADH + H+ + 4 H+ <=> Ubiquinol + NAD+ + 4 H+ (R11945, EC 7.1.1.2). Catalysed by NADH-quinone oxidoreductase subunit A: FLP30_10375; NADH-quinone oxidoreductase subunit E: nuoE (FLP30_10395); NADH-quinone oxidoreductase subunit F: nuoF (FLP30_10400); NADH-quinone oxidoreductase subunit H: nuoH (FLP30_10410); NADH-quinone oxidoreductase subunit I: nuoI (FLP30_10415); NADH-quinone oxidoreductase subunit K: nuoK (FLP30_10425); NADH-quinone oxidoreductase subunit L: nuoL (FLP30_10430); NADH-quinone oxidoreductase subunit M: FLP30_01410; NADH-quinone oxidoreductase subunit N: nuoN (FLP30_10435).

Other genes on the map:
petA (FLP30_09325): ubiquinol-cytochrome c reductase iron-sulfur subunit [K00411; EC 7.1.1.8]
cydB (FLP30_08615): cytochrome bd ubiquinol oxidase subunit II [K00426; EC 7.1.1.7]
FLP30_07080: inorganic diphosphatase [K01507; EC 3.6.1.1]
FLP30_08815: plasma-membrane proton-efflux P-type ATPase [K01535; EC 7.1.2.1]
FLP30_05705: F0F1 ATP synthase subunit A [K02108]
atpD (FLP30_03690): F-type H+/Na+-transporting ATPase subunit beta [K02112; EC 7.1.2.2, 7.2.2.1]
atpH (FLP30_03705): F-type H+-transporting ATPase subunit delta [K02113]
atpC (FLP30_03685): F-type H+-transporting ATPase subunit epsilon [K02114]
FLP30_05710: ATP synthase subunit C [K02128]
FLP30_03880: heme A synthase [K02259; EC 1.17.99.9]
cyoA (FLP30_03830): cytochrome o ubiquinol oxidase subunit II [K02297; EC 7.1.1.3]
cyoB (FLP30_03825): cytochrome o ubiquinol oxidase subunit I [K02298; EC 7.1.1.3]
cyoC (FLP30_03820): cytochrome o ubiquinol oxidase subunit III [K02299]
cyoD (FLP30_03815): cytochrome o ubiquinol oxidase subunit IV [K02300]
FLP30_11915: c-type cytochrome [K08738]
ppk2 (FLP30_06000): polyphosphate kinase [K22468; EC 2.7.4.34]

Modules complete in this genome:
NADH:quinone oxidoreductase, prokaryotes (M00144)
Succinate dehydrogenase, prokaryotes (M00149)
Cytochrome bc1 complex respiratory unit (M00151)
Cytochrome o ubiquinol oxidase (M00417)
